Fatty acid biosynthesis (mitochondrial) in Fragaria vesca

Organism: Fragaria vesca. PlantSEED functional roles with their genes and reactions; genes were assigned by protein similarity to curated Arabidopsis enzymes.

Malonyl CoA-acyl carrier protein transacylase (EC 2.3.1.39)
  genes: mrna28189.1-v1.0-hybrid
  H+ + Malonyl-CoA + ACP <=> CoA + Malonyl-acyl-carrierprotein-
3-oxoacyl-[acyl-carrier-protein] synthase, KASII (EC 2.3.1.179)
  genes: mrna12921.1-v1.0-hybrid, mrna05394.1-v1.0-hybrid
  2 H+ + Malonyl-CoA + Palmitoyl-ACP <=> CoA + CO2 + 3-Oxostearoyl-[acp]

Class: Fatty acids

MetaCyc pathways covered: fatty acid biosynthesis (plant mitochondria)